Mannose degradation

Organism: Beta vulgaris
Source: Plant Reactome R-BVU-1119595; GO: mannose catabolic process (GO:0019309)

Inferred computationally, by protein orthology, from the curated rice pathway; names of forms and residue numbers follow that pathway's proteins.

Part of: Carbohydrate metabolism

Steps in order:

Step 1: Mannokinase
Man + ATP → Man6P + ADP
Location: cytosol
Catalysed by: LOC104890049, mannokinase activity (EC 2.7.1.7)
Where:
  Man = D-mannopyranose
  Man6P = D-mannopyranose 6-phosphate(2-)
Leads to: step 2
Leads on, in another pathway, to: Conversion of M6P to M1P (in GDP-mannose metabolism); Conversion of F6P to M6P (in GDP-mannose metabolism)

Step 2: mannose-6-phosphate->fructose-6-phosphate
Man6P → Fru(6)P
Location: cytosol
Where:
  Fru(6)P = beta-D-fructofuranose 6-phosphate(2-)
Follows, from another pathway: Conversion of G6P to F6P (in Ascorbate biosynthesis)

Genes (1): LOC104890049